Ligases: forming carbon-carbon bonds (EC 6.4) in the metabolic network bigg_iYL1228 of Klebsiella pneumoniae subsp. pneumoniae (strain ATCC 700721 / MGH 78578)

- Acetyl-CoA carboxylase (ACCOAC): hydrogencarbonate + acetyl-CoA + ATP => malonyl-CoA + ADP + H(+) + phosphate [cytoplasm]. Genes: KPN_03664 and KPN_03665 and KPN78578_01970 and KPN78578_26620. EC 6.4.1.2
